Vitamin B6 metabolism - Metarhizium robertsii
KEGG pathway maj00750
Organism: Metarhizium robertsii (Eukaryotes > Fungi > Ascomycetes > Sordariomycetes)
Genes are placed on KEGG's reference pathway by orthology. The organism may not use every step.
Class: Metabolism > Metabolism of cofactors and vitamins

## Reactions
  2-Oxo-3-hydroxy-4-phosphobutanoate <=> O-Phospho-4-hydroxy-L-threonine. O-Phospho-4-hydroxy-L-threonine + 2-Oxoglutarate <=> 2-Oxo-3-hydroxy-4-phosphobutanoate + L-Glutamate (R05085, EC 2.6.1.52). Catalysed by phosphoserine aminotransferase: MAA_01249.
  Pyridoxine phosphate => Pyridoxal phosphate. Pyridoxine phosphate + Oxygen <=> Hydrogen peroxide + Pyridoxal phosphate (R00278, EC 1.4.3.5). Catalysed by pyridoxamine 5'-phosphate oxidase: MAA_01151.
  D-Ribose 5-phosphate + D-Glyceraldehyde 3-phosphate + L-Glutamine => Pyridoxal phosphate. D-Ribose 5-phosphate + D-Glyceraldehyde 3-phosphate + L-Glutamine <=> Pyridoxal phosphate + L-Glutamate + 3 H2O + Orthophosphate (R10089, EC 4.3.3.6). Catalysed by pyridoxal 5'-phosphate synthase pdxS subunit: MAA_00499, MAA_10933; pyridoxal 5'-phosphate synthase pdxT subunit: MAA_00498, MAA_10932.
  O-Phospho-4-hydroxy-L-threonine => 4-Hydroxy-L-threonine. O-Phospho-4-hydroxy-L-threonine + H2O <=> 4-Hydroxy-L-threonine + Orthophosphate (R05086, EC 4.2.3.1). Catalysed by threonine synthase: MAA_02603.
  Pyridoxine <=> Pyridoxal. Pyridoxine + NADP+ <=> Pyridoxal + NADPH + H+ (R01708, EC 1.1.1.65). Catalysed by pyridoxine 4-dehydrogenase: MAA_03006, MAA_04273.
  Pyridoxal => Pyridoxal phosphate. ATP + Pyridoxal <=> ADP + Pyridoxal phosphate (R00174, EC 2.7.1.35). Catalysed by pyridoxine kinase: MAA_04004.
  Pyridoxine <=> Pyridoxal. Pyridoxine + Oxygen <=> Pyridoxal + Hydrogen peroxide (R01711, EC 1.4.3.5). Catalysed by pyridoxamine 5'-phosphate oxidase: MAA_01151.
  Pyridoxine => Pyridoxine phosphate. ATP + Pyridoxine <=> ADP + Pyridoxine phosphate (R01909, EC 2.7.1.35). Catalysed by pyridoxine kinase: MAA_04004.
  Pyridoxamine phosphate => Pyridoxal phosphate. Pyridoxamine phosphate + H2O + Oxygen <=> Pyridoxal phosphate + Ammonia + Hydrogen peroxide (R00277, EC 1.4.3.5). Catalysed by pyridoxamine 5'-phosphate oxidase: MAA_01151.
  Pyridoxamine <=> Pyridoxal. Pyridoxamine + H2O + Oxygen <=> Pyridoxal + Ammonia + Hydrogen peroxide (R01710, EC 1.4.3.5). Catalysed by pyridoxamine 5'-phosphate oxidase: MAA_01151.
  Pyridoxamine => Pyridoxamine phosphate. ATP + Pyridoxamine <=> ADP + Pyridoxamine phosphate (R02493, EC 2.7.1.35). Catalysed by pyridoxine kinase: MAA_04004.

## Modules complete in this genome
  Pyridoxal phosphate biosynthesis, R5P + glyceraldehyde-3P + glutamine => pyridoxal-P (M00916)
